A KEGG organism pathway
Organism: Chryseobacterium daecheongense (Prokaryotes > Bacteria > Bacteroidota > Chryseobacterium)
Derived from the reference map by orthology, which does not show that the pathway is active here.

Reaction sequence 1
1. Acetyl-[acyl-carrier protein] + Malonyl-[acyl-carrier protein] => Acetoacetyl-[acp]. Acetyl-[acyl-carrier protein] + Malonyl-[acyl-carrier protein] <=> Acetoacetyl-[acp] + CO2 + Acyl-carrier protein (R04355, EC 2.3.1.179, 2.3.1.41). Catalysed by 3-oxoacyl-[acyl-carrier-protein] synthase I: MUU74_06475; 3-oxoacyl-[acyl-carrier-protein] synthase II: fabF (MUU74_04100), MUU74_06540, fabF (MUU74_07470).
2. Acetoacetyl-[acp] <=> (3R)-3-Hydroxybutanoyl-[acyl-carrier protein]. (3R)-3-Hydroxybutanoyl-[acyl-carrier protein] + NADP+ <=> Acetoacetyl-[acp] + NADPH + H+ (R04533, EC 1.1.1.100). Catalysed by 3-oxoacyl-[acyl-carrier protein] reductase: fabG (MUU74_05080), fabG (MUU74_06470).
3. (3R)-3-Hydroxybutanoyl-[acyl-carrier protein] <=> But-2-enoyl-[acyl-carrier protein]. (3R)-3-Hydroxybutanoyl-[acyl-carrier protein] <=> But-2-enoyl-[acyl-carrier protein] + H2O (R04428, EC 4.2.1.59). Catalysed by 3-hydroxyacyl-[acyl-carrier-protein] dehydratase: MUU74_06515; UDP-3-O-[3-hydroxymyristoyl] N-acetylglucosamine deacetylase / 3-hydroxyacyl-[acyl-carrier-protein] dehydratase: MUU74_09540.
4. But-2-enoyl-[acyl-carrier protein] <=> Butyryl-[acp]. Butyryl-[acp] + NAD+ <=> But-2-enoyl-[acyl-carrier protein] + NADH + H+ (R04429, EC 1.3.1.9). Catalysed by enoyl-[acyl-carrier protein] reductase I: MUU74_14565; enoyl-[acyl-carrier protein] reductase II: MUU74_17830. Alternatively: Butyryl-[acp] + NADP+ <=> But-2-enoyl-[acyl-carrier protein] + NADPH + H+ (R04430, EC 1.3.1.10). Catalysed by enoyl-[acyl-carrier protein] reductase I: MUU74_14565.
5. Butyryl-[acp] + Malonyl-[acyl-carrier protein] => 3-Oxohexanoyl-[acp]. Butyryl-[acp] + Malonyl-[acyl-carrier protein] <=> 3-Oxohexanoyl-[acp] + CO2 + Acyl-carrier protein (R04952, EC 2.3.1.179, 2.3.1.41). Catalysed by 3-oxoacyl-[acyl-carrier-protein] synthase I: MUU74_06475; 3-oxoacyl-[acyl-carrier-protein] synthase II: fabF, MUU74_06540.
6. 3-Oxohexanoyl-[acp] <=> (3R)-3-Hydroxyhexanoyl-[acyl-carrier protein]. (3R)-3-Hydroxyhexanoyl-[acyl-carrier protein] + NADP+ <=> 3-Oxohexanoyl-[acp] + NADPH + H+ (R04953, EC 1.1.1.100). Catalysed by 3-oxoacyl-[acyl-carrier protein] reductase: fabG.
7. (3R)-3-Hydroxyhexanoyl-[acyl-carrier protein] <=> trans-Hex-2-enoyl-[acp]. (3R)-3-Hydroxyhexanoyl-[acyl-carrier protein] <=> trans-Hex-2-enoyl-[acp] + H2O (R04954, EC 4.2.1.59). Catalysed by 3-hydroxyacyl-[acyl-carrier-protein] dehydratase: MUU74_06515; UDP-3-O-[3-hydroxymyristoyl] N-acetylglucosamine deacetylase / 3-hydroxyacyl-[acyl-carrier-protein] dehydratase: MUU74_09540.
8. trans-Hex-2-enoyl-[acp] <=> Hexanoyl-[acp]. Hexanoyl-[acp] + NAD+ <=> trans-Hex-2-enoyl-[acp] + NADH + H+ (R04955, EC 1.3.1.9). Catalysed by enoyl-[acyl-carrier protein] reductase I: MUU74_14565; enoyl-[acyl-carrier protein] reductase II: MUU74_17830. Alternatively: Hexanoyl-[acp] + NADP+ <=> trans-Hex-2-enoyl-[acp] + NADPH + H+ (R04956, EC 1.3.1.10). Catalysed by enoyl-[acyl-carrier protein] reductase I: MUU74_14565.
9. Hexanoyl-[acp] + Malonyl-[acyl-carrier protein] => 3-Oxooctanoyl-[acp]. Hexanoyl-[acp] + Malonyl-[acyl-carrier protein] <=> 3-Oxooctanoyl-[acp] + CO2 + Acyl-carrier protein (R04957, EC 2.3.1.179, 2.3.1.41). Catalysed by 3-oxoacyl-[acyl-carrier-protein] synthase I: MUU74_06475; 3-oxoacyl-[acyl-carrier-protein] synthase II: fabF, MUU74_06540.
10. 3-Oxooctanoyl-[acp] <=> (3R)-3-Hydroxyoctanoyl-[acyl-carrier protein]. (3R)-3-Hydroxyoctanoyl-[acyl-carrier protein] + NADP+ <=> 3-Oxooctanoyl-[acp] + NADPH + H+ (R04536, EC 1.1.1.100). Catalysed by 3-oxoacyl-[acyl-carrier protein] reductase: fabG.
11. (3R)-3-Hydroxyoctanoyl-[acyl-carrier protein] <=> trans-Oct-2-enoyl-[acp]. (3R)-3-Hydroxyoctanoyl-[acyl-carrier protein] <=> trans-Oct-2-enoyl-[acp] + H2O (R04537, EC 4.2.1.59). Catalysed by 3-hydroxyacyl-[acyl-carrier-protein] dehydratase: MUU74_06515; UDP-3-O-[3-hydroxymyristoyl] N-acetylglucosamine deacetylase / 3-hydroxyacyl-[acyl-carrier-protein] dehydratase: MUU74_09540.
12. trans-Oct-2-enoyl-[acp] <=> Octanoyl-[acp]. Octanoyl-[acp] + NAD+ <=> trans-Oct-2-enoyl-[acp] + NADH + H+ (R04958, EC 1.3.1.9). Catalysed by enoyl-[acyl-carrier protein] reductase I: MUU74_14565; enoyl-[acyl-carrier protein] reductase II: MUU74_17830. Alternatively: Octanoyl-[acp] + NADP+ <=> trans-Oct-2-enoyl-[acp] + NADPH + H+ (R04959, EC 1.3.1.10). Catalysed by enoyl-[acyl-carrier protein] reductase I: MUU74_14565.
13. Octanoyl-[acp] + Malonyl-[acyl-carrier protein] => 3-Oxodecanoyl-[acp]. Octanoyl-[acp] + Malonyl-[acyl-carrier protein] <=> 3-Oxodecanoyl-[acp] + CO2 + Acyl-carrier protein (R04960, EC 2.3.1.179, 2.3.1.41). Catalysed by 3-oxoacyl-[acyl-carrier-protein] synthase I: MUU74_06475; 3-oxoacyl-[acyl-carrier-protein] synthase II: fabF, MUU74_06540.
14. 3-Oxodecanoyl-[acp] <=> (3R)-3-Hydroxydecanoyl-[acyl-carrier protein]. (3R)-3-Hydroxydecanoyl-[acyl-carrier protein] + NADP+ <=> 3-Oxodecanoyl-[acp] + NADPH (R04534, EC 1.1.1.100). Catalysed by 3-oxoacyl-[acyl-carrier protein] reductase: fabG.
15. (3R)-3-Hydroxydecanoyl-[acyl-carrier protein] <=> trans-Dec-2-enoyl-[acp]. (3R)-3-Hydroxydecanoyl-[acyl-carrier protein] <=> trans-Dec-2-enoyl-[acp] + H2O (R04535, EC 4.2.1.59). Catalysed by 3-hydroxyacyl-[acyl-carrier-protein] dehydratase: MUU74_06515; UDP-3-O-[3-hydroxymyristoyl] N-acetylglucosamine deacetylase / 3-hydroxyacyl-[acyl-carrier-protein] dehydratase: MUU74_09540.
16. trans-Dec-2-enoyl-[acp] <=> Decanoyl-[acp]. Decanoyl-[acp] + NAD+ <=> trans-Dec-2-enoyl-[acp] + NADH + H+ (R04961, EC 1.3.1.9). Catalysed by enoyl-[acyl-carrier protein] reductase I: MUU74_14565; enoyl-[acyl-carrier protein] reductase II: MUU74_17830. Alternatively: Decanoyl-[acp] + NADP+ <=> trans-Dec-2-enoyl-[acp] + NADPH + H+ (R04962, EC 1.3.1.10). Catalysed by enoyl-[acyl-carrier protein] reductase I: MUU74_14565.
17. Decanoyl-[acp] + Malonyl-[acyl-carrier protein] => 3-Oxododecanoyl-[acp]. Decanoyl-[acp] + Malonyl-[acyl-carrier protein] <=> 3-Oxododecanoyl-[acp] + CO2 + Acyl-carrier protein (R04963, EC 2.3.1.179, 2.3.1.41). Catalysed by 3-oxoacyl-[acyl-carrier-protein] synthase I: MUU74_06475; 3-oxoacyl-[acyl-carrier-protein] synthase II: fabF, MUU74_06540.
18. 3-Oxododecanoyl-[acp] <=> (3R)-3-Hydroxydodecanoyl-[acyl-carrier protein]. (3R)-3-Hydroxydodecanoyl-[acyl-carrier protein] + NADP+ <=> 3-Oxododecanoyl-[acp] + NADPH + H+ (R04964, EC 1.1.1.100). Catalysed by 3-oxoacyl-[acyl-carrier protein] reductase: fabG.
19. (3R)-3-Hydroxydodecanoyl-[acyl-carrier protein] <=> trans-Dodec-2-enoyl-[acp]. (3R)-3-Hydroxydodecanoyl-[acyl-carrier protein] <=> trans-Dodec-2-enoyl-[acp] + H2O (R04965, EC 4.2.1.59). Catalysed by 3-hydroxyacyl-[acyl-carrier-protein] dehydratase: MUU74_06515; UDP-3-O-[3-hydroxymyristoyl] N-acetylglucosamine deacetylase / 3-hydroxyacyl-[acyl-carrier-protein] dehydratase: MUU74_09540.
20. trans-Dodec-2-enoyl-[acp] <=> Dodecanoyl-[acyl-carrier protein]. Dodecanoyl-[acyl-carrier protein] + NAD+ <=> trans-Dodec-2-enoyl-[acp] + NADH + H+ (R04724, EC 1.3.1.9). Catalysed by enoyl-[acyl-carrier protein] reductase I: MUU74_14565; enoyl-[acyl-carrier protein] reductase II: MUU74_17830. Alternatively: Dodecanoyl-[acyl-carrier protein] + NADP+ <=> trans-Dodec-2-enoyl-[acp] + NADPH + H+ (R04725, EC 1.3.1.10). Catalysed by enoyl-[acyl-carrier protein] reductase I: MUU74_14565.
21. Dodecanoyl-[acyl-carrier protein] + Malonyl-[acyl-carrier protein] => 3-Oxotetradecanoyl-[acp]. Dodecanoyl-[acyl-carrier protein] + Malonyl-[acyl-carrier protein] <=> 3-Oxotetradecanoyl-[acp] + CO2 + Acyl-carrier protein (R04726, EC 2.3.1.179, 2.3.1.41). Catalysed by 3-oxoacyl-[acyl-carrier-protein] synthase I: MUU74_06475; 3-oxoacyl-[acyl-carrier-protein] synthase II: fabF, MUU74_06540.
22. 3-Oxotetradecanoyl-[acp] <=> (3R)-3-Hydroxytetradecanoyl-[acyl-carrier protein]. (3R)-3-Hydroxytetradecanoyl-[acyl-carrier protein] + NADP+ <=> 3-Oxotetradecanoyl-[acp] + NADPH + H+ (R04566, EC 1.1.1.100). Catalysed by 3-oxoacyl-[acyl-carrier protein] reductase: fabG.
23. (3R)-3-Hydroxytetradecanoyl-[acyl-carrier protein] <=> trans-Tetradec-2-enoyl-[acp]. (3R)-3-Hydroxytetradecanoyl-[acyl-carrier protein] <=> trans-Tetradec-2-enoyl-[acp] + H2O (R04568, EC 4.2.1.59). Catalysed by 3-hydroxyacyl-[acyl-carrier-protein] dehydratase: MUU74_06515; UDP-3-O-[3-hydroxymyristoyl] N-acetylglucosamine deacetylase / 3-hydroxyacyl-[acyl-carrier-protein] dehydratase: MUU74_09540.
24. trans-Tetradec-2-enoyl-[acp] <=> Tetradecanoyl-[acp]. Tetradecanoyl-[acp] + NAD+ <=> trans-Tetradec-2-enoyl-[acp] + NADH + H+ (R04966, EC 1.3.1.9). Catalysed by enoyl-[acyl-carrier protein] reductase I: MUU74_14565; enoyl-[acyl-carrier protein] reductase II: MUU74_17830. Alternatively: Tetradecanoyl-[acp] + NADP+ <=> trans-Tetradec-2-enoyl-[acp] + NADPH + H+ (R04967, EC 1.3.1.10). Catalysed by enoyl-[acyl-carrier protein] reductase I: MUU74_14565.
25. Tetradecanoyl-[acp] + Malonyl-[acyl-carrier protein] => 3-Oxohexadecanoyl-[acp]. Tetradecanoyl-[acp] + Malonyl-[acyl-carrier protein] <=> 3-Oxohexadecanoyl-[acp] + CO2 + Acyl-carrier protein (R04968, EC 2.3.1.179, 2.3.1.41). Catalysed by 3-oxoacyl-[acyl-carrier-protein] synthase I: MUU74_06475; 3-oxoacyl-[acyl-carrier-protein] synthase II: fabF, MUU74_06540.
26. 3-Oxohexadecanoyl-[acp] <=> (3R)-3-Hydroxypalmitoyl-[acyl-carrier protein]. (3R)-3-Hydroxypalmitoyl-[acyl-carrier protein] + NADP+ <=> 3-Oxohexadecanoyl-[acp] + NADPH + H+ (R04543, EC 1.1.1.100). Catalysed by 3-oxoacyl-[acyl-carrier protein] reductase: fabG.
27. (3R)-3-Hydroxypalmitoyl-[acyl-carrier protein] <=> trans-Hexadec-2-enoyl-[acp]. (3R)-3-Hydroxypalmitoyl-[acyl-carrier protein] <=> trans-Hexadec-2-enoyl-[acp] + H2O (R04544, EC 4.2.1.59). Catalysed by 3-hydroxyacyl-[acyl-carrier-protein] dehydratase: MUU74_06515; UDP-3-O-[3-hydroxymyristoyl] N-acetylglucosamine deacetylase / 3-hydroxyacyl-[acyl-carrier-protein] dehydratase: MUU74_09540.
28. trans-Hexadec-2-enoyl-[acp] <=> Hexadecanoyl-[acp]. Hexadecanoyl-[acp] + NAD+ <=> trans-Hexadec-2-enoyl-[acp] + NADH + H+ (R04969, EC 1.3.1.9). Catalysed by enoyl-[acyl-carrier protein] reductase I: MUU74_14565; enoyl-[acyl-carrier protein] reductase II: MUU74_17830. Alternatively: Hexadecanoyl-[acp] + NADP+ <=> trans-Hexadec-2-enoyl-[acp] + NADPH + H+ (R04970, EC 1.3.1.10). Catalysed by enoyl-[acyl-carrier protein] reductase I: MUU74_14565.

Reaction sequence 2 (genes listed for only part of it)
1. Acetyl-CoA <=> Malonyl-CoA. ATP + Acetyl-CoA + HCO3- <=> ADP + Orthophosphate + Malonyl-CoA (R00742, EC 6.4.1.2). Catalysed by acetyl-CoA carboxylase, biotin carboxylase subunit: accC (MUU74_07075); acetyl-CoA carboxylase carboxyl transferase subunit alpha: MUU74_07015; acetyl-CoA carboxylase carboxyl transferase subunit beta: accD (MUU74_04840); acetyl-CoA carboxylase biotin carboxyl carrier protein: accB (MUU74_07080).
2. Malonyl-CoA => Malonyl-[acyl-carrier protein]. Malonyl-CoA + Acyl-carrier protein <=> CoA + Malonyl-[acyl-carrier protein] (R01626, EC 2.3.1.39). Catalysed by [acyl-carrier-protein] S-malonyltransferase: fabD (MUU74_03475).
3. From the substrate of step 1: Acetyl-CoA => Acetyl-[acyl-carrier protein]. Reaction R01624. No gene is listed for this step.
4. Acetyl-[acyl-carrier protein] + Malonyl-[acyl-carrier protein] => Acetoacetyl-[acp]. Reaction R04355 (MUU74_06475, fabF, MUU74_06540), as in step 1 of reaction sequence 1.
  Alternative to steps 3-4: Acetyl-CoA + Malonyl-[acyl-carrier protein] => Acetoacetyl-[acp]. Acetyl-CoA + Malonyl-[acyl-carrier protein] <=> Acetoacetyl-[acp] + CoA + CO2 (R10707, EC 2.3.1.180). Catalysed by 3-oxoacyl-[acyl-carrier-protein] synthase III: MUU74_00410, MUU74_06595, MUU74_10745, MUU74_15905.

Further reactions
  Hexadecanoic acid => Palmitoyl-CoA. ATP + Hexadecanoic acid + CoA <=> AMP + Palmitoyl-CoA + Diphosphate (R01280, EC 6.2.1.3). Catalysed by long-chain-fatty-acid---CoA ligase: MUU74_10565, MUU74_16530.
  Acyl-[acyl-carrier protein] + Malonyl-[acyl-carrier protein] => 3-Oxoacyl-[acyl-carrier protein]. Acyl-[acyl-carrier protein] + Malonyl-[acyl-carrier protein] <=> 3-Oxoacyl-[acyl-carrier protein] + CO2 + Acyl-carrier protein (R02768, EC 2.3.1.179, 2.3.1.41). Catalysed by 3-oxoacyl-[acyl-carrier-protein] synthase I: MUU74_06475; 3-oxoacyl-[acyl-carrier-protein] synthase II: fabF, MUU74_06540.
  3-Oxoacyl-[acyl-carrier protein] <=> (3R)-3-Hydroxyacyl-[acyl-carrier protein]. (3R)-3-Hydroxyacyl-[acyl-carrier protein] + NADP+ <=> 3-Oxoacyl-[acyl-carrier protein] + NADPH + H+ (R02767, EC 1.1.1.100). Catalysed by 3-oxoacyl-[acyl-carrier protein] reductase: fabG.
  (3R)-3-Hydroxyacyl-[acyl-carrier protein] <=> trans-2,3-Dehydroacyl-[acyl-carrier protein]. (3R)-3-Hydroxyacyl-[acyl-carrier protein] <=> trans-2,3-Dehydroacyl-[acyl-carrier protein] + H2O (R10208, EC 4.2.1.59). Catalysed by 3-hydroxyacyl-[acyl-carrier-protein] dehydratase: MUU74_06515; UDP-3-O-[3-hydroxymyristoyl] N-acetylglucosamine deacetylase / 3-hydroxyacyl-[acyl-carrier-protein] dehydratase: MUU74_09540.
  trans-2,3-Dehydroacyl-[acyl-carrier protein] <=> Acyl-[acyl-carrier protein]. Acyl-[acyl-carrier protein] + NAD+ <=> trans-2,3-Dehydroacyl-[acyl-carrier protein] + NADH + H+ (R01403, EC 1.3.1.9). Catalysed by enoyl-[acyl-carrier protein] reductase I: MUU74_14565; enoyl-[acyl-carrier protein] reductase II: MUU74_17830.
  trans-2,3-Dehydroacyl-[acyl-carrier protein] <=> Acyl-[acyl-carrier protein]. Acyl-[acyl-carrier protein] + NADP+ <=> trans-2,3-Dehydroacyl-[acyl-carrier protein] + NADPH + H+ (R01404, EC 1.3.1.10). Catalysed by enoyl-[acyl-carrier protein] reductase I: MUU74_14565.
  Hexadecanoyl-[acp] + Malonyl-[acyl-carrier protein] => 3-Oxostearoyl-[acp]. Hexadecanoyl-[acp] + Malonyl-[acyl-carrier protein] <=> 3-Oxostearoyl-[acp] + Acyl-carrier protein + CO2 (R07762, EC 2.3.1.179, 2.3.1.41). Catalysed by 3-oxoacyl-[acyl-carrier-protein] synthase I: MUU74_06475; 3-oxoacyl-[acyl-carrier-protein] synthase II: fabF, MUU74_06540.
  3-Oxostearoyl-[acp] <=> (3R)-3-Hydroxyoctadecanoyl-[acyl-carrier protein]. 3-Oxostearoyl-[acp] + NADPH + H+ <=> (3R)-3-Hydroxyoctadecanoyl-[acyl-carrier protein] + NADP+ (R07763, EC 1.1.1.100). Catalysed by 3-oxoacyl-[acyl-carrier protein] reductase: fabG.
  (3R)-3-Hydroxyoctadecanoyl-[acyl-carrier protein] <=> (2E)-Octadecenoyl-[acp]. (3R)-3-Hydroxyoctadecanoyl-[acyl-carrier protein] <=> (2E)-Octadecenoyl-[acp] + H2O (R07764, EC 2.3.1.-, 4.2.1.-). Catalysed by 3-hydroxyacyl-[acyl-carrier-protein] dehydratase: MUU74_06515.
  (2E)-Octadecenoyl-[acp] <=> Octadecanoyl-[acyl-carrier protein]. (2E)-Octadecenoyl-[acp] + NADH + H+ <=> Octadecanoyl-[acyl-carrier protein] + NAD+ (R07765, EC 1.3.1.9). Catalysed by enoyl-[acyl-carrier protein] reductase I: MUU74_14565; enoyl-[acyl-carrier protein] reductase II: MUU74_17830.
  Octadecanoyl-[acyl-carrier protein] => Oleoyl-[acyl-carrier protein]. Octadecanoyl-[acyl-carrier protein] + 2 Reduced ferredoxin + Oxygen + 2 H+ <=> Oleoyl-[acyl-carrier protein] + 2 Oxidized ferredoxin + 2 H2O (R03370, EC 1.14.19.2). Catalysed by acyl-[acyl-carrier protein] desaturase: MUU74_14505.
  Hexadecanoyl-[acp] => Hexadecenoyl-[acyl-carrier protein]. Hexadecanoyl-[acp] + 2 Reduced ferredoxin + Oxygen + 2 H+ <=> Hexadecenoyl-[acyl-carrier protein] + 2 Oxidized ferredoxin + 2 H2O (R08161, EC 1.14.19.2). Catalysed by acyl-[acyl-carrier protein] desaturase: MUU74_14505.
  Long-chain fatty acid => Long-chain acyl-CoA. ATP + Long-chain fatty acid + CoA <=> AMP + Diphosphate + Long-chain acyl-CoA (R00390, EC 6.2.1.3). Catalysed by long-chain-fatty-acid---CoA ligase: MUU74_10565, MUU74_16530.

Other genes on the map
  MUU74_06480: phosphopantetheine-binding protein [K02078]
  MUU74_06545: phosphopantetheine-binding protein [K02078]
  MUU74_07475: acyl carrier protein [K02078]
  MUU74_11045: phosphopantetheine-binding protein [K02078]

Compounds on the reference map, across all species
Acetyl-CoA; Malonyl-CoA; Palmitoyl-CoA; Acyl-[acyl-carrier protein]; Acyl-carrier protein; Hexadecanoic acid; Malonate; Long-chain fatty acid; 3-Oxoacyl-[acyl-carrier protein]; trans-2,3-Dehydroacyl-[acyl-carrier protein]; (9Z)-Octadecenoic acid; Oleoyl-[acyl-carrier protein]; Malonyl-[acyl-carrier protein]; (3R)-3-Hydroxyacyl-[acyl-carrier protein]; Octadecanoic acid; Decanoic acid; Dodecanoic acid; Long-chain acyl-CoA; Acetyl-[acyl-carrier protein]; Octadecanoyl-[acyl-carrier protein]; cis-Dec-3-enoyl-[acp]; But-2-enoyl-[acyl-carrier protein]; (3R)-3-Hydroxybutanoyl-[acyl-carrier protein]; (3R)-3-Hydroxydecanoyl-[acyl-carrier protein]; (3R)-3-Hydroxyoctanoyl-[acyl-carrier protein]; (3R)-3-Hydroxypalmitoyl-[acyl-carrier protein]; (3R)-3-Hydroxytetradecanoyl-[acyl-carrier protein]; Dodecanoyl-[acyl-carrier protein]; Acetoacetyl-[acp]; Butyryl-[acp]; 3-Oxohexanoyl-[acp]; (3R)-3-Hydroxyhexanoyl-[acyl-carrier protein]; trans-Hex-2-enoyl-[acp]; Hexanoyl-[acp]; 3-Oxooctanoyl-[acp]; trans-Oct-2-enoyl-[acp]; Octanoyl-[acp]; 3-Oxodecanoyl-[acp]; trans-Dec-2-enoyl-[acp]; Decanoyl-[acp]; 3-Oxododecanoyl-[acp]; (3R)-3-Hydroxydodecanoyl-[acyl-carrier protein]; trans-Dodec-2-enoyl-[acp]; 3-Oxotetradecanoyl-[acp]; trans-Tetradec-2-enoyl-[acp]; Tetradecanoyl-[acp]; 3-Oxohexadecanoyl-[acp]; trans-Hexadec-2-enoyl-[acp]; Hexadecanoyl-[acp]; Octanoic acid; Tetradecanoic acid; (9Z)-Hexadecenoic acid; 3-Oxostearoyl-[acp]; (3R)-3-Hydroxyoctadecanoyl-[acyl-carrier protein]; (2E)-Octadecenoyl-[acp]; Hexadecenoyl-[acyl-carrier protein]; Long-chain acyl-[acyl-carrier protein]; n-7 Unsaturated acyl-[acyl-carrier protein]

The pathway described above: Fatty acid biosynthesis - Chryseobacterium daecheongense
KEGG pathway cdae00061
Class: Metabolism > Lipid metabolism

Modules complete in this genome
  beta-Oxidation, acyl-CoA synthesis (M00086)
  Fatty acid biosynthesis, initiation (M00082)
  Fatty acid biosynthesis, elongation (M00083)

Related pathways
  Citrate cycle (TCA cycle); Fatty acid degradation; beta-Alanine metabolism; Glycerolipid metabolism; Glycerophospholipid metabolism; Pyruvate metabolism; Lipoic acid metabolism
